# Polyamine metabolism

Organism: Magnolia biondii
Source: MapMan bin assignment (PLAZA 5.0)

Polyamine metabolism > putrescine biosynthesis (5):
MBI05_g16275_MAGBIO, MBI18_g05694_MAGBIO, MBI14_g16236_MAGBIO, MBI05_g32275_MAGBIO, MBI09_g17152_MAGBIO

Polyamine metabolism > spermidine biosynthesis (5):
MBI15_g38435_MAGBIO, MBI01_g45396_MAGBIO, MBI13_g11357_MAGBIO, MBI07_g23929_MAGBIO, MBI17_g12082_MAGBIO

Polyamine metabolism > cadaverine biosynthesis (1):
- MBI11_g07424_MAGBIO

Polyamine metabolism > polyamine degradation (9):
- MBI01_g45397_MAGBIO
- MBI10_g11077_MAGBIO
- MBI01_g47743_MAGBIO
- MBI18_g11236_MAGBIO
- MBI03_g24040_MAGBIO
- MBI10_g43599_MAGBIO
- MBI02_g29842_MAGBIO
- MBI04_g44992_MAGBIO
- MBI01_g16602_MAGBIO

Identifier: 8
Child terms with annotated genes: Polyamine metabolism > putrescine biosynthesis (5); Polyamine metabolism > spermidine biosynthesis (5); Polyamine metabolism > cadaverine biosynthesis (1); Polyamine metabolism > polyamine degradation (9)
